Organism: Homo sapiens

Components:
CDR2 (Cerebellar degeneration-related protein 2, UniProt Q01850)
C4orf46 (Renal cancer differentiation gene 1 protein, UniProt Q504U0)
FAM184A (Protein FAM184A, UniProt Q8NB25)

hu.MAP: huMAP3_07564.1
Evidence: machine learning method evidence used in automatic assertion (ECO:0008004)

Complex: Predicted complex C4orf46-CDR2-FAM184A
Complex Portal accession: CPX-12798